Organism: Giesbergeria anulus. Proteins placed by automatic annotation (unreviewed entries).

Member: glucosamine-1-phosphate N-acetyltransferase (EC 2.3.1.157); UDP-N-acetylglucosamine diphosphorylase (EC 2.7.7.23). Genes: glmU (SAMN02982919_01614, A0A1H9KNS0)
  alpha-D-glucosamine 1-phosphate + acetyl-CoA = N-acetyl-alpha-D-glucosamine 1-phosphate + CoA + H(+) [RHEA:13725]
  N-acetyl-alpha-D-glucosamine 1-phosphate + UTP + H(+) = UDP-N-acetyl-alpha-D-glucosamine + diphosphate [RHEA:13509]
Member: UDP-3-O-(3-hydroxymyristoyl)glucosamine N-acyltransferase (EC 2.3.1.191). Genes: lpxD (SAMN02982919_00592, A0A1H9FMN4)
  a UDP-3-O-[(3R)-3-hydroxyacyl]-alpha-D-glucosamine + a (3R)-hydroxyacyl-[ACP] = a UDP-2-N,3-O-bis[(3R)-3-hydroxyacyl]-alpha-D-glucosamine + holo-[ACP] + H(+) [RHEA:53836]
Member: lipid-A-disaccharide synthase (EC 2.4.1.182). Genes: lpxB (SAMN02982919_00589, A0A1H9FM58)
  a lipid X + a UDP-2-N,3-O-bis[(3R)-3-hydroxyacyl]-alpha-D-glucosamine = a lipid A disaccharide + UDP + H(+) [RHEA:67828]

Pathway: LPS lipid A biosynthesis (bacterial outer membrane biogenesis) in Giesbergeria anulus.
